# Chromatin organisation > post-translational histone modification > histone acetylation > NuA4 histone acetyltransferase complex > Piccolo module > methylation reader component ING1

Organism: Zostera marina
Source: MapMan bin assignment (PLAZA 5.0)

Genes assigned to this bin (2):
- Zosma01g07310
- Zosma04g23020

Identifier: 12.3.1.1.1.4
Parent bin: Chromatin organisation > post-translational histone modification > histone acetylation > NuA4 histone acetyltransferase complex > Piccolo module
